Glycogen biosynthesis in Rhodobium orientis

Class: Glycan biosynthesis. Proteins placed by automatic annotation (unreviewed entries).

Member: glucose-1-phosphate adenylyltransferase (EC 2.7.7.27). Genes: glgC (CH339_10840, A0A327JNS9)
  alpha-D-glucose 1-phosphate + ATP + H(+) = ADP-alpha-D-glucose + diphosphate [RHEA:12120]
Member: starch synthase (EC 2.4.1.21). Genes: glgA (CH339_10835, A0A327JNE0)
  [(1->4)-alpha-D-glucosyl](n) + ADP-alpha-D-glucose = [(1->4)-alpha-D-glucosyl](n+1) + ADP + H(+) [RHEA:18189]
Other members. Genes: glgB (CH339_10810, A0A327JLA9)
